4 hydroxyphenylacetate catabolism in Cupriavidus pauculus KF709
Subsystem of EMBL GEMs Cupriavidus pauculus KF709, a genome-scale metabolic model of Cupriavidus pauculus KF709. It holds 8 reactions and 5 genes.
The model file names no subsystems; reactions are grouped by the subsystem or pathway that their identifiers have in BiGG, VMH, KEGG or MetaCyc, so a group may be only a fragment of its pathway.

- FADH2 + O2 + 4-Hydroxyphenylacetate → FAD + H2O + 3-4-Dihydroxyphenylacetate in the cytosol. 4 hydroxyphenylacetate 3 monooxygenase FADH2 (EC 1.14.14.9), encoded by thiD [WP_061956232_1].
- O2 + 3-4-Dihydroxyphenylacetate → H+ + 2-Hydroxy-5-carboxymethylmuconate-Semialdehyde in the cytosol. 3 4 dihydroxyphenylacetate 2 3 dioxygenase (EC 1.13.11.15), no gene assigned.
- H2O + NAD+ + 2-Hydroxy-5-carboxymethylmuconate-Semialdehyde → 2 H+ + NADH + 5-Carboxymethyl-2-hydroxymuconate in the cytosol. 4 carboxy 2 hydroxymuconate 6 semialdehyde dehydrogenase (EC 1.2.1.60), encoded by WP_061958864.1.
- 5-Carboxymethyl-2-hydroxymuconate → 5-Carboxy-2-oxohept-3-enedioate in the cytosol. 5 carboxymethyl 2 hydroxymuconate delta isomerase (EC 5.3.3.10), no gene assigned.
- H+ + 5-Carboxy-2-oxohept-3-enedioate → CO2 + 2-Hydroxyhepta-2-4-dienedioate in the cytosol. 5 carboxy 2 oxohept 3 enedioate decarboxylation, encoded by WP_061959734.1.
- H2O + 2-Hydroxyhepta-2-4-dienedioate → 4-Hydroxy-2-ketopimelate in the cytosol. 2hh24dd hydratase, no gene assigned.
- 4-Hydroxy-2-ketopimelate → Pyruvate + Succinic semialdehyde in the cytosol. 4h2kpi Lyase (EC 4.1.2.52), encoded by hpaI [WP_061957019_1].
- H+ + NADH + O2 + 4-Hydroxyphenylacetate → H2O + NAD+ + 3-4-Dihydroxyphenylacetate in the cytosol. 4 hydroxyphenylacetate 3 monooxygenase nadh (EC 1.14.14.9), encoded by K8O84_RS20650 [WP_061954655_1] or thiD [WP_061956232_1].

Genes: hpaI, thiD, WP_061958864.1, K8O84_RS20650, WP_061959734.1